Riboflavin biosynthesis in Arabis alpina

Class: Cofactor biosynthesis. Proteins placed by automatic annotation (unreviewed entries).

Sub-pathway: 5-amino-6-(D-ribitylamino)uracil from GTP
Step 1 of 4: GTP cyclohydrolase II (EC 3.5.4.25). Genes: AALP_Aa8g475300 (A0A087GE19)
  GTP + 4 H2O = 2,5-diamino-6-hydroxy-4-(5-phosphoribosylamino)-pyrimidine + formate + 2 phosphate + 3 H(+) [RHEA:23704]
Step 3 of 4: 5-amino-6-(5-phosphoribosylamino)uracil reductase (EC 1.1.1.193). Genes: AALP_Aa5g093600 (A0A087GVY4)
  5-amino-6-(5-phospho-D-ribitylamino)uracil + NADP(+) = 5-amino-6-(5-phospho-D-ribosylamino)uracil + NADPH + H(+) [RHEA:17845]
  2,5-diamino-6-hydroxy-4-(5-phosphoribosylamino)-pyrimidine + H2O = 2,5,6-triamino-4-hydroxypyrimidine + D-ribose 5-phosphate [RHEA:23436]
  5-amino-6-(5-phospho-D-ribosylamino)uracil + H2O = 5,6-diaminouracil + D-ribose 5-phosphate [RHEA:55020]

Sub-pathway: riboflavin from 2-hydroxy-3-oxobutyl phosphate and 5-amino-6-(D-ribitylamino)uracil
Step 1 of 2: 6,7-dimethyl-8-ribityllumazine synthase (EC 2.5.1.78). Genes: AALP_Aa4g229900 (A0A087H524)
  (2S)-2-hydroxy-3-oxobutyl phosphate + 5-amino-6-(D-ribitylamino)uracil = 6,7-dimethyl-8-(1-D-ribityl)lumazine + phosphate + 2 H2O + H(+) [RHEA:26152]

Not placed at a step:
Other members. Genes: AALP_AAs68735U000100 (A0A087FYK8), AALP_Aa7g033600 (A0A087GFN8)
